Organism: Buchnera aphidicola (Brachycaudus cardui). Proteins placed by automatic annotation (unreviewed entries).

Sub-pathway: glycine from L-serine
Step 1 of 1: glycine hydroxymethyltransferase (EC 2.1.2.1). Genes: glyA (D9V67_01470, A0A4D6XX08)
  (6R)-5,10-methylene-5,6,7,8-tetrahydrofolate + glycine + H2O = (6S)-5,6,7,8-tetrahydrofolate + L-serine [RHEA:15481]

Pathway: glycine biosynthesis (amino-acid biosynthesis) in Buchnera aphidicola (Brachycaudus cardui).
